Multi-process regulation > phosphatidylinositol and inositol phosphate system > biosynthesis > inositol phosphate kinase activities > inositol polyphosphate kinase (ITPK)
Cucumis sativus L., MapMan bin assignment (PLAZA 5.0)

Identifier: 27.5.1.5.3
Parent bin: Multi-process regulation > phosphatidylinositol and inositol phosphate system > biosynthesis > inositol phosphate kinase activities

Genes assigned to this bin (5):
CsaV3_2G030590, CsaV3_2G036570, CsaV3_2G036580, CsaV3_3G001540, CsaV3_3G048980
